Organism: Planktotalea frisia. Proteins placed by automatic annotation (unreviewed entries).

Member: phosphatidylglycerol--prolipoprotein diacylglyceryl transferase (EC 2.5.1.145). Genes: lgt (PFRI_35350, A0A1L9NSG7)
  L-cysteinyl-[prolipoprotein] + a 1,2-diacyl-sn-glycero-3-phospho-(1'-sn-glycerol) = an S-1,2-diacyl-sn-glyceryl-L-cysteinyl-[prolipoprotein] + sn-glycerol 1-phosphate + H(+) [RHEA:56712]

Pathway: lipoprotein biosynthesis (diacylglyceryl transfer) (protein modification) in Planktotalea frisia.
